Prephenate biosynthesis in Streptomyces dioscori

Class: Metabolic intermediate biosynthesis. Proteins placed by automatic annotation (unreviewed entries).

Other members. Genes: C6Y14_33470 (A0A2P8PY68)
